ZSWIM1
Organism: Homo sapiens
Evidence: text mining, prediction, high-throughput screens or automatic expansion of pathway diagrams; not curated as such by hand
Identifier: Q9BR11
Protein name: Zinc finger SWIM domain-containing protein 1

Text-mined or predicted regulation:
- FOS (Protein c-Fos) regulates transcription of ZSWIM1 [ENCODE-proximal, PAZAR, DoRothEA confidence D; PMID 20139302]
- Transcription factors without a cited paper, each regulates transcription of ZSWIM1: CEBPB, STAT3 [ENCODE-distal]; ETS1, HNF4A [PAZAR, DoRothEA confidence D]; IRF3 [ENCODE-proximal, ReMap, DoRothEA confidence D]; NFYA, PBX3, SP1, SP2, SREBF1 [ENCODE-proximal]

Intercellular roles and location: intracellular, transmembrane